AGORA2 Prevotella shahii JCM 12083: Respiration
Organism: Prevotella shahii JCM 12083
11 reactions and 6 genes.
Reactions are grouped by the subsystem they have in other AGORA2 strains.

- ADP [cytoplasm] + 4 proton [periplasm] + hydrogenphosphate [cytoplasm] => ATP [cytoplasm] + Water [cytoplasm] + 3 proton [cytoplasm]. ATP synthase (four protons for one ATP), periplasmatic, no gene assigned.
- 2 proton [cytoplasm] + 0.5 O2 [cytoplasm] + Ubiquinol-8 [cytoplasm] => Water [cytoplasm] + 2 proton [periplasm] + Ubiquinone-8 [cytoplasm]. cytochrome oxidase bd (ubiquinol-8: 2 protons), periplasmatic, no gene assigned.
- 2 Fe2+ + proton + Nicotinamide adenine dinucleotide <=> 2 Fe3+ + Nicotinamide adenine dinucleotide - reduced in the cytoplasm. Fe2 NAD oxidoreductase, encoded by g.242275.CDS.2968 or g.242275.CDS.2507.
- proton + Nicotinamide adenine dinucleotide - reduced + Riboflavin => Nicotinamide adenine dinucleotide + Reduced riboflavin in the cytoplasm. flavin reductase (NAD) (EC 1.5.1.36, 1.5.1.41), encoded by g.242275.CDS.811 or g.242275.CDS.186.
- Hydrogen [cytoplasm] + 2 proton [cytoplasm] + Ubiquinone-8 [cytoplasm] => 2 proton [periplasm] + Ubiquinol-8 [cytoplasm]. hydrogenase (ubiquinone-8: 2 protons), periplasmatic, no gene assigned.
- proton + Nicotinamide adenine dinucleotide - reduced + Ubiquinone-8 => Nicotinamide adenine dinucleotide + Ubiquinol-8 in the cytoplasm. NADH dehydrogenase (ubiquinone-8 ) (EC 1.6.5.3), encoded by g.242275.CDS.1353.
- 4.5 proton [cytoplasm] + Nicotinamide adenine dinucleotide - reduced [cytoplasm] + Ubiquinone-8 [cytoplasm] => 3.5 proton [periplasm] + Nicotinamide adenine dinucleotide [cytoplasm] + Ubiquinol-8 [cytoplasm]. NADH dehydrogenase (ubiquinone-8 & 3.5 protons), periplasmatic, no gene assigned.
- 2-Demethylmenaquinone 8 + proton + Nicotinamide adenine dinucleotide - reduced => 2-Demethylmenaquinol 8 + Nicotinamide adenine dinucleotide in the cytoplasm. NADH dehydrogenase (demethylmenaquinone-8 & 0 protons) (EC 1.6.5.3), encoded by g.242275.CDS.1353.
- 6 Ferricytochrome c + 2 Water + Ammonium <=> 6 Ferrocytochrome C + 8 proton + Nitrite in the cytoplasm. Cytochrome c nitrite reductase (EC 1.7.2.2), encoded by g.242275.CDS.3393.
- 2 proton [cytoplasm] + Menaquinol 8 [cytoplasm] + 0.5 O2 [cytoplasm] => Water [cytoplasm] + 2 proton [periplasm] + Menaquinone 8 [cytoplasm]. cytochrome oxidase bd (menaquinol-8: 2 protons), periplasmatic, no gene assigned.
- proton + Menaquinone 8 + Nicotinamide adenine dinucleotide - reduced => Menaquinol 8 + Nicotinamide adenine dinucleotide in the cytoplasm. NADH dehydrogenase (menaquinone-8 & 0 protons) (EC 1.6.5.3), encoded by g.242275.CDS.1353.

Genes: g.242275.CDS.2968, g.242275.CDS.2507, g.242275.CDS.811, g.242275.CDS.186, g.242275.CDS.1353, g.242275.CDS.3393